Cysteine biosynthesis in Allobranchiibius GilTou73

Genome GCF_021391335.1 (Actinomycetota); 6 of 8 orthologous groups present.

- CysN, Sulfate adenylyltransferase large subunit (COG2895; EC 2.7.7.4): LVQ62_RS15095 (WP_233762819.1, 429 aa)
  sulfate + ATP + H(+) = adenosine 5'-phosphosulfate + diphosphate
- CysC, Adenylylsulfate kinase (COG0529; EC 2.7.1.25): LVQ62_RS15105 (WP_233762823.1, 178 aa)
  adenosine 5'-phosphosulfate + ATP = 3'-phosphoadenylyl sulfate + ADP + H(+)
- CysH, Phosphoadenylyl sulfate (PAPS) reductase (COG0175; EC 1.8.4.8): LVQ62_RS15100 (WP_233762821.1, 307 aa), LVQ62_RS15110 (WP_233762825.1, 230 aa)
  [thioredoxin]-disulfide + sulfite + adenosine 3',5'-bisphosphate + 2 H(+) = [thioredoxin]-dithiol + 3'-phosphoadenylyl sulfate
- CysI, Sulfite reductase beta subunit (hemoprotein) (COG0155; EC 1.8.1.2): LVQ62_RS02010 (WP_233764209.1, 318 aa), LVQ62_RS15120 (WP_233762828.1, 549 aa)
  hydrogen sulfide + 3 NADP(+) + 3 H2O = sulfite + 3 NADPH + 4 H(+)
- CysE, Serine acetyltransferase (COG1045; EC 2.3.1.30): LVQ62_RS02290 (WP_233767615.1, 196 aa), LVQ62_RS07425 (WP_233767043.1, 172 aa), LVQ62_RS08025 (WP_179482259.1, 211 aa)
  L-serine + acetyl-CoA = O-acetyl-L-serine + CoA
- CysK, Cysteine synthase (COG0031; EC 2.5.1.47): LVQ62_RS02295 (WP_233764279.1, 311 aa), LVQ62_RS08590 (WP_233767475.1, 365 aa)
  O-acetyl-L-serine + hydrogen sulfide = L-cysteine + acetate
Not found in this genome: MET3 (COG2046), CysJ (COG0369)
